Organism: Gimesia aquarii. Proteins placed by automatic annotation (unreviewed entries).

Other members. Genes: efp (V202x_45330, A0A517VWU5)

Pathway: polypeptide chain elongation (protein biosynthesis) in Gimesia aquarii.
